Organism: Pyrus bretschneideri
Source: PlantRegMap
Method: promoter motif matches that lie in conserved elements or pass the FunTFBS conservation filter

Targets with a functional binding site (FunTFBS) (1):
Pbr010296.1

Targets with a motif in a conserved element (7):
Pbr007905.1, Pbr010960.1, Pbr013533.1, Pbr017371.1, Pbr018486.1, Pbr033210.1, Pbr042670.1

Regulon: Pbr037325.1 targets
